NF-kappa B signaling pathway - Nyctereutes procyonoides (raccoon dog)
KEGG pathway npo04064
Organism: Nyctereutes procyonoides (raccoon dog) (Eukaryotes > Animals > Mammals > Carnivora)
The steps and any description are KEGG's general ones. This genome's genes are matched to them by orthology.
Class: Environmental Information Processing > Signal transduction

Nuclear factor-kappa B (NF-kappa B) is the generic name of a family of transcription factors that function as dimers and regulate genes involved in immunity, inflammation and cell survival. There are several pathways leading to NF-kappa B-activation. The canonical pathway is induced by tumour necrosis factor-alpha (TNF-alpha), interleukin-1 (IL-1) or byproducts of bacterial and viral infections. This pathway relies on IKK- mediated IkappaB-alpha phosphorylation on Ser32 and 36, leading to its degradation, which allows the p50/p65 NF-kappa B dimer to enter the nucleus and activate gene transcription. Atypical pathways are IKK-independent and rely on phosphorylation of IkappaB-alpha on Tyr42 or on Ser residues in IkappaB-alpha PEST domain. The non-canonical pathway is triggered by particular members of the TNFR superfamily, such as lymphotoxin-beta (LT-beta) or BAFF. It involves NIK and IKK-alpha-mediated p100 phosphorylation and processing to p52, resulting in nuclear translocation of p52/RelB heterodimers.

Interactions and regulation (reference wiring, genes placed by orthology):
  129514977 [TRAV] binds 129511715 [ZAP70].
  129511715 [ZAP70] activates LAT by phosphorylation.
  LAT activates PLCG1.
  PRKCQ activates CARD10/CARD11/CARD14 by phosphorylation.
  IL1B activates IL1R1.
  IL1R1 activates the complex of IRAK1/IRAK4 + MYD88 + TRAF6.
  The complex of IRAK1/IRAK4 + MYD88 + TRAF6 activates the complex of TAB1/TAB2/TAB3 + MAP3K7.
  SYK activates BTK by phosphorylation.
  The complex of BTK + BLNK activates PLCG2.
  PRKCB activates CARD10/CARD11/CARD14 by phosphorylation.
  TNF activates TNFRSF1A.
  TNFRSF1A activates the complex of TRAF2/TRAF5 + RIPK1 + TRADD.
  The complex of TRAF2/TRAF5 + RIPK1 + TRADD activates the complex of TAB1/TAB2/TAB3 + MAP3K7.
  EDA activates EDAR.
  EDAR binds EDARADD/129521226 [EDARADD].
  EDARADD/129521226 [EDARADD] binds TRAF6.
  TRAF6 activates the complex of TAB1/TAB2/TAB3 + MAP3K7.
  The complex of TRAF3 + TRAF6 activates the complex of TAB1/TAB2/TAB3 + MAP3K7.
  BIRC2/129497816 [BIRC2_3] ubiquitinates RIPK1.
  CYLD inhibits TRAF6.
  MAP3K7 activates IKBKB by phosphorylation.
  IKBKB phosphorylates NFKBIA.
  NFKBIA dissociates from the complex of NFKB1 + RELA.
  The complex of NFKB1 + RELA induces expression of BIRC2/129497816 [BIRC2_3], XIAP, BCL2L1, 129495480 [BCL2]/129514527 [BCL2], GADD45G/GADD45A/GADD45B, TRAF1/TRAF2, BCL2A1, NFKB2, CXCL8, IL1B, TNF, TNFAIP3, NFKBIA, PTGS2, 129514367 [CCL4], 129519109 [CXCL1_2_3]/129520159 [CXCL1_2_3]/129520255 [CXCL1_2_3] and VCAM1.
  NFKB1 induces expression of CFLAR.
  CD14 activates TLR4.
  TLR4 activates the complex of TIRAP + MYD88 and TICAM1.
  TICAM1 activates the complex of RIPK1 + TRAF6.
  The complex of RIPK1 + TRAF6 activates the complex of TAB1/TAB2/TAB3 + MAP3K7.
  The complex of TIRAP + MYD88 activates the complex of IRAK1/IRAK4 + TRAF6.
  The complex of IRAK1/IRAK4 + TRAF6 activates the complex of TAB1/TAB2/TAB3 + MAP3K7.
  TRIM25/129501553 [TRIM25] ubiquitinates RIGI.
  RIGI activates TRAF2/TRAF6.
  TRAF2/TRAF6 activates the complex of TAB1/TAB2/TAB3 + MAP3K7.
  PPP1R13L inhibits RELA.
  CD40LG activates CD40.
  CD40 binds TRAF6 and the complex of TRAF2 + TRAF3.
  The complex of TRAF2 + TRAF3 activates MAP3K14.
  MAP3K14 activates CHUK by phosphorylation.
  CHUK activates NFKB2 by phosphorylation.
  BIRC2/129497816 [BIRC2_3] ubiquitinates TRAF3.
  CSNK2A1 group (CSNK2A1, CSNK2A2, CSNK2B, 129509341 [CSNK2A]) phosphorylates NFKBIA.
  NFKBIA dissociates from the complex of NFKB1 + RELA.
  The complex of NFKB1 + RELA induces expression of BCL2L1 and BCL2A1.
  NFKBIA dissociates from the complex of NFKB1 + RELA.
  The complex of NFKB1 + RELA induces expression of PLAU and BCL2L1.
  TNFSF11 activates 129495392 [TNFRSF11A]/129514429 [TNFRSF11A].
  129495392 [TNFRSF11A]/129514429 [TNFRSF11A] binds the complex of TRAF6 + TRAF2.
  The complex of TRAF6 + TRAF2 activates MAP3K14 and the complex of TAB1/TAB2/TAB3 + MAP3K7.
  The complex of LTA + LTB activates LTBR.
  LTBR binds the complex of TRAF2 + TRAF5 and the complex of TRAF2 + TRAF3.
  The complex of TRAF2 + TRAF5 activates MAP3K14.
  MAP3K14 activates the complex of TAB1/TAB2/TAB3 + MAP3K7.
  The complex of TRAF2 + TRAF3 activates MAP3K14.
  TNFSF14 activates LTBR.
  TNFSF13B activates TNFRSF13C.
  TNFRSF13C binds the complex of TRAF2 + TRAF3.
  The complex of TRAF2 + TRAF3 activates MAP3K14 and BTK.
  BTK activates the complex of IKBKG + CHUK + IKBKB.
  The complex of TRAF3 + TRAF6 activates MAP3K14.
  The complex of RELB + NFKB2 induces expression of 129512944 [CCL13], CCL19, CCL21, CXCL12, TNFSF13B and ICAM1.

Genes:
  PLCG1 (129493567): 1-phosphatidylinositol 4,5-bisphosphate phosphodiesterase gamma-1 isoform X1 [K01116; EC 3.1.4.11]
  PLAU (129509321): urokinase-type plasminogen activator [K01348; EC 3.4.21.73]
  129495480: apoptosis regulator Bcl-2 isoform X1 [K02161]
  129514527: apoptosis regulator Bcl-2 isoform X1 [K02161]
  BCL2A1 (129510135): bcl-2-related protein A1 [K02162]
  NFKB1 (129521190): nuclear factor NF-kappa-B p105 subunit isoform X1 [K02580]
  RIPK1 (129507824): receptor-interacting serine/threonine-protein kinase 1 [K02861; EC 2.7.11.1]
  CSNK2A1 (129494272): casein kinase II subunit alpha [K03097; EC 2.7.11.1]
  129509341: casein kinase II subunit alpha-like [K03097; EC 2.7.11.1]
  CSNK2A2 (129513503): casein kinase II subunit alpha' isoform X1 [K03097; EC 2.7.11.1]
  CSNK2B (129512954): casein kinase II subunit beta [K03115]
  TNF (129512779): tumor necrosis factor [K03156]
  LTB (129512297): lymphotoxin beta (TNF superfamily, member 3) [K03157]
  TNFRSF1A (129503428): tumor necrosis factor receptor superfamily member 1A isoform X1 [K03158]
  LTBR (129503414): tumor necrosis factor receptor superfamily member 3 [K03159]
  CD40 (129521609): tumor necrosis factor receptor superfamily member 5 isoform X1 [K03160]
  CD40LG (129518821): CD40 ligand [K03161]
  TRADD (129497106): tumor necrosis factor receptor type 1-associated DEATH domain protein isoform X1 [K03171]
  TRAF1 (129494886): TNF receptor-associated factor 1 [K03172]
  TRAF2 (129515072): TNF receptor-associated factor 2 [K03173; EC 2.3.2.27]
  TRAF3 (129496135): TNF receptor-associated factor 3 [K03174]
  TRAF6 (129494142): TNF receptor-associated factor 6 isoform X1 [K03175; EC 2.3.2.27]
  IL1R1 (129511738): interleukin-1 receptor type 1 isoform X1 [K04386]
  CD14 (129513753): monocyte differentiation antigen CD14 [K04391]
  GADD45G (129500388): growth arrest and DNA damage-inducible protein GADD45 gamma isoform X1 [K04402]
  GADD45A (129519073): growth arrest and DNA damage-inducible protein GADD45 alpha [K04402]
  GADD45B (129521889): growth arrest and DNA damage-inducible protein GADD45 beta [K04402]
  TAB1 (129511324): TGF-beta-activated kinase 1 and MAP3K7-binding protein 1 isoform X1 [K04403]
  TAB2 (129499952): TGF-beta-activated kinase 1 and MAP3K7-binding protein 2 [K04404]
  MAP3K7 (129512811): mitogen-activated protein kinase kinase kinase 7 isoform X1 [K04427; EC 2.7.11.25]
  MAP3K14 (129512996): mitogen-activated protein kinase kinase kinase 14 isoform X1 [K04466; EC 2.7.11.25]
  CHUK (129493669): inhibitor of nuclear factor kappa-B kinase subunit alpha isoform X1 [K04467; EC 2.7.11.10]
  NFKB2 (129493939): nuclear factor NF-kappa-B p100 subunit isoform X1 [K04469]
  IL1B (129510730): interleukin-1 beta [K04519]
  BCL2L1 (129496481): bcl-2-like protein 1 [K04570]
  CFLAR (129522736): CASP8 and FADD-like apoptosis regulator isoform X1 [K04724]
  XIAP (129517703): E3 ubiquitin-protein ligase XIAP [K04725; EC 2.3.2.27]
  ATM (129496600): serine-protein kinase ATM isoform X1 [K04728; EC 2.7.11.1]
  MYD88 (129506934): myeloid differentiation primary response protein MyD88 [K04729]
  IRAK1 (129518585): interleukin-1 receptor-associated kinase 1 isoform X1 [K04730; EC 2.7.11.1]
  IRAK4 (129505651): interleukin-1 receptor-associated kinase 4 isoform X1 [K04733; EC 2.7.11.1]
  NFKBIA (129499457): NF-kappa-B inhibitor alpha [K04734]
  RELA (129503049): transcription factor p65 isoform X1 [K04735]
  129495392: tumor necrosis factor receptor superfamily member 11A-like isoform X1 [K05147]
  129514429: tumor necrosis factor receptor superfamily member 11A-like isoform X1 [K05147]
  TNFRSF13C (129512021): tumor necrosis factor receptor superfamily member 13C [K05151]
  EDAR (129512222): tumor necrosis factor receptor superfamily member EDAR isoform X1 [K05162]
  129496793: lipopolysaccharide-binding protein [K05399]
  129497956: lipopolysaccharide-binding protein [K05399]
  LY96 (129505396): lymphocyte antigen 96 isoform X1 [K05400]
  TIRAP (129496815): toll/interleukin-1 receptor domain-containing adapter protein [K05403]
  LTA (129512469): lymphotoxin-alpha [K05468]
  TNFSF11 (129516607): tumor necrosis factor ligand superfamily member 11 [K05473]
  TNFSF13B (129516352): tumor necrosis factor ligand superfamily member 13B [K05476]
  TNFSF14 (129521437): tumor necrosis factor ligand superfamily member 14 isoform X1 [K05477]
  EDA (129518193): ectodysplasin-A [K05480]
  129519109: C-X-C motif chemokine 1/2/3 [K05505]
  129520159: C-X-C motif chemokine 1/2/3 [K05505]
  129520255: C-X-C motif chemokine 1/2/3 [K05505]
  CCL19 (129494792): C-C motif chemokine 19 [K05512]
  TICAM1 (129522440): TIR domain-containing adapter molecule 1 [K05842]
  LYN (129505366): tyrosine-protein kinase Lyn isoform X1 [K05854; EC 2.7.10.2]
  SYK (129499651): tyrosine-protein kinase SYK isoform X1 [K05855; EC 2.7.10.2]
  LCK (129513760): tyrosine-protein kinase Lck [K05856; EC 2.7.10.2]
  PLCG2 (129497753): 1-phosphatidylinositol 4,5-bisphosphate phosphodiesterase gamma-2 [K05859; EC 3.1.4.11]
  ICAM1 (129522410): intercellular adhesion molecule 1 [K06490]
  VCAM1 (129519078): vascular cell adhesion protein 1 isoform X1 [K06527]
  IKBKB (129515857): inhibitor of nuclear factor kappa-B kinase subunit beta isoform X1 [K07209; EC 2.7.11.10]
  IKBKG (129517602): NF-kappa-B essential modulator isoform X1 [K07210]
  129511715: tyrosine-protein kinase ZAP-70 [K07360; EC 2.7.10.2]
  LAT (129519697): linker for activation of T-cells family member 1 isoform X1 [K07362]
  CARD11 (129519774): caspase recruitment domain-containing protein 11 [K07367]
  BCL10 (129520312): B-cell CLL/lymphoma 10 [K07368]
  BTK (129518807): tyrosine-protein kinase BTK isoform X1 [K07370; EC 2.7.10.2]
  BLNK (129493849): B-cell linker protein isoform X1 [K07371]
  CYLD (129513592): ubiquitin carboxyl-terminal hydrolase CYLD [K08601; EC 3.4.19.12]
  RELB (129500525): transcription factor RelB [K09253]
  TRAF5 (129505849): TNF receptor-associated factor 5 [K09849]
  CXCL8 (129520383): interleukin-8 [K10030]
  CXCL12 (129522889): stromal cell-derived factor 1 isoform X1 [K10031]
  PIDD1 (129503086): leucine-rich repeats and death domain-containing protein [K10130]
  TLR4 (129494517): toll-like receptor 4 isoform X1 [K10160]
  129507549: SUMO-conjugating enzyme UBC9-B-like [K10577]
  UBE2I (129519657): SUMO-conjugating enzyme UBC9 [K10577]
  129501553: tripartite motif-containing protein 25 [K10652; EC 2.3.2.27]
  TRIM25 (129511860): tripartite motif-containing protein 25 [K10652; EC 2.3.2.27]
  129514977: T cell receptor alpha chain V region [K10784]
  TNFAIP3 (129509287): tumor necrosis factor alpha-induced protein 3 [K11859; EC 3.4.19.12]
  PTGS2 (129505764): prostaglandin G/H synthase 2 isoform X1 [K11987; EC 1.14.99.1]
  RIGI (129494755): antiviral innate immune response receptor RIG-I [K12646; EC 5.6.2.6]
  TAB3 (129518333): TAK1-binding protein 3 [K12793]
  129514367: C-C motif chemokine 4 [K12964]
  BIRC2 (129497162): baculoviral IAP repeat-containing protein 2 [K16060]
  129497816: baculoviral IAP repeat-containing protein 3 [K16060]
  CCL21 (129494790): C-C motif chemokine 21 [K16062]
  PIAS4 (129521862): E3 SUMO-protein ligase PIAS4 [K16065; EC 2.3.2.27]
  ERC1 (129503415): ELKS/Rab6-interacting/CAST family member 1 isoform X1 [K16072]
  129512944: C-C motif chemokine 13 [K16595]
  PRKCQ (129513717): protein kinase C theta type [K18052; EC 2.7.11.13]
  PRKCB (129519978): protein kinase C beta type isoform X1 [K19662; EC 2.7.11.13]
  CARD10 (129511807): caspase recruitment domain-containing protein 10 [K20912]
  CARD14 (129508692): caspase recruitment domain-containing protein 14 [K20913]
  EDARADD (129499202): ectodysplasin-A receptor-associated adapter protein [K23324]
  129521226: ectodysplasin-A receptor-associated adapter protein [K23324]
  PARP1 (129508973): poly [ADP-ribose] polymerase 1 [K24070; EC 2.4.2.30]
  PPP1R13L (129500486): RelA-associated inhibitor [K27356]
